Organism: Photinus pyralis. Proteins placed by automatic annotation (unreviewed entries).

Sub-pathway: (S)-lactate from pyruvate
Step 1 of 1: L-lactate dehydrogenase (EC 1.1.1.27). Genes: PPYR_10975 (A0A1Y1LEN4), PPYR_14173 (A0A5N4A4E6)
  (S)-lactate + NAD(+) = pyruvate + NADH + H(+) [RHEA:23444]

Pathway: pyruvate fermentation to lactate (fermentation) in Photinus pyralis.
